Reactions with no subsystem in Pseudomonas putida PC2
Subsystem of AGORA2 Pseudomonas putida PC2, a genome-scale metabolic model of Pseudomonas putida PC2, version 2.01. It holds 1 reaction.

- 0.0030965 10-Formyltetrahydrofolate + 0.0030965 2-Demethylmenaquinone 8 + 0.0030965 5-Methyltetrahydrofolate + 0.0030965 acyl carrier protein + 0.025011 Peptidoglycan polymer (n subunits) + 0.0030965 Adenosylcobalamin + 0.42793 L-alanine + 0.0030965 S-Adenosyl-L-methionine + 0.2467 L-arginine + 0.20083 L-asparagine + 0.20083 L-aspartate + 40.1102 ATP + 0.0030965 calcium(2+) + 0.0030965 Chloride + 0.010648 cardiolipin (tetraoctadecanoyl, n-C18:0) + 0.010648 cardiolipin (14-methyl-hexadecanoyl, anteiso-C17) + 0.010648 cardiolipin (15-methyl-hexadecanoyl, iso-C17) + 0.0030965 CoA + 0.0030965 Co2+ + 0.025011 core oligosaccharide lipid A + 0.084104 CTP + 0.0030965 Cu2+ + 0.076147 L-cysteine + 0.011793 dATP + 0.020244 dCTP + 0.020244 dGTP + DNA replication + 0.02504 dTDP-L-rhamnose + 0.011793 dTTP + 0.0030965 FAD + 0.0030965 Fe2+ + 0.0030965 Fe3+ + 0.21909 L-glutamine + 0.21909 L-glutamate + 0.50987 Glycine + 0.0030965 Reduced glutathione + 0.13541 GTP + 35.5403 H2O + 0.079264 L-histidine + 0.2418 L-isoleucine + 0.0030965 potassium + 0.02504 KDO(2)-lipid IV(A) with laurate + 0.37539 L-leucine + 0.28544 L-lysine + 0.1278 L-methionine + 0.0030965 magnesium + 0.0030965 Mn2+ + 0.0030965 Menaquinone 8 + 0.0030965 NAD+ + 0.0030965 NADP+ + 0.010648 phosphatidylethanolamine (dioctadecanoyl, n-C18:0) + 0.010648 Phosphatidylethanolamine (14-methyl-hexadecanoyl, anteiso-C17) + 0.010648 Phosphatidylethanolamine (15-methyl-hexadecanoyl, iso-C17) + 0.010648 Phosphatidylglycerol (dioctadecanoyl, n-C18:0) + 0.010648 Phosphatidylglycerol (14-methyl-hexadecanoyl, anteiso-C17) + 0.010648 Phosphatidylglycerol (15-methyl-hexadecanoyl, iso-C17) + 0.15452 L-phenylalanine + 0.0030965 Protoheme + 0.18435 L-proline + Protein biosynthesis + 0.0030965 Putrescine + 0.0030965 Pyridoxal 5-phosphate + 0.0030965 Ubiquinone-8 + 0.0030965 Riboflavin + RNA transcription + 0.17946 L-serine + 0.0030965 Siroheme + 0.0030965 sulfate + 0.0030965 Spermidine + 0.0030965 5,6,7,8-Tetrahydrofolate + 0.0030965 Thiamine diphosphate + 0.21107 L-threonine + 0.047202 L-tryptophan + 0.12068 L-tyrosine + 0.025011 Undecaprenyl diphosphate + 0.090832 UTP + 0.35223 L-valine + 0.0030965 Zinc => 0.025011 Peptidoglycan polymer (n-1 subunits) + 40 ADP + 0.0030965 apoprotein + Produced biomass + 0.0030965 Cobinamide + 0.0030965 5,6-Dimethylbenzimidazole + 40 H+ + 39.9969 phosphate + 0.48459 Diphosphate in the cytoplasm. bio1, no gene assigned.